Keratan sulfate degradation in Rhinopithecus bieti
Subsystem of 61621 (GEMsforTrophicLevels), a genome-scale metabolic model of Rhinopithecus bieti. It holds 76 reactions and 14 genes.

1. HMR_7373, EC 3.2.1.51
   H2O + keratan sulfate I → 6-deoxy-L-galactose + keratan sulfate I, degradation product 1  (extracellular)
   Genes: FUCA1 or FUCA2

2. HMR_7375, EC 3.2.1.51
   H2O + keratan sulfate I → 6-deoxy-L-galactose + keratan sulfate I, degradation product 1  (lysosome)
   Genes: FUCA1 or FUCA2

3. HMR_7376, EC 3.5.1.26
   H2O + keratan sulfate I, degradation product 1 → [protein]-L-asparagine + keratan sulfate I, degradation product 2  (lysosome)
   Genes: AGA

4. HMR_7377, EC 3.2.1.96
   H2O + keratan sulfate I, degradation product 2 → keratan sulfate I, degradation product 3 + N-acetylglucosamine  (lysosome)
   Genes: ENGASE

5. HMR_7378, EC 3.1.6.4, 3.2.1.18, 3.2.1.23, 3.4.16.5
   H2O + keratan sulfate I, degradation product 3 → keratan sulfate I, degradation product 4 + N-acetylneuraminate  (lysosome)
   Genes: (CTSA or ENSRBIG00000029952) and GLB1 and NEU1 and GALNS

6. HMR_7379, EC 3.1.6.4, 3.2.1.18, 3.2.1.23, 3.4.16.5
   H2O + keratan sulfate I, degradation product 4 → H+ + keratan sulfate I, degradation product 5 + sulfate  (lysosome)
   Genes: (CTSA or ENSRBIG00000029952) and GLB1 and NEU1 and GALNS

7. HMR_7380, EC 3.1.6.4, 3.2.1.18, 3.2.1.23, 3.4.16.5
   2 H2O + keratan sulfate I, degradation product 5 → 2 galactose + keratan sulfate I, degradation product 6  (lysosome)
   Genes: (CTSA or ENSRBIG00000029952) and GLB1 and NEU1 and GALNS

8. HMR_7381, EC 3.1.6.14
   H2O + keratan sulfate I, degradation product 6 → H+ + keratan sulfate I, degradation product 7 + sulfate  (lysosome)
   Genes: GNS

9. HMR_7383, EC 3.2.1.52
   2 H2O + keratan sulfate I, degradation product 7 → keratan sulfate I, degradation product 8 + 2 N-acetylglucosamine  (lysosome)
   Genes: HEXB or HEXA or HEXD

10. HMR_7384, EC 3.1.6.4, 3.2.1.18, 3.2.1.23, 3.4.16.5
   H2O + keratan sulfate I, degradation product 8 → galactose + keratan sulfate I, degradation product 9  (lysosome)
   Genes: (CTSA or ENSRBIG00000029952) and GLB1 and NEU1 and GALNS

11. HMR_7385, EC 3.1.6.14
   H2O + keratan sulfate I, degradation product 9 → H+ + keratan sulfate I, degradation product 10 + sulfate  (lysosome)
   Genes: GNS

12. HMR_7386, EC 3.2.1.52
   H2O + keratan sulfate I, degradation product 10 → keratan sulfate I, degradation product 11 + N-acetylglucosamine  (lysosome)
   Genes: HEXB or HEXA or HEXD

13. HMR_7388, EC 3.1.6.4, 3.2.1.18, 3.2.1.23, 3.4.16.5
   H2O + keratan sulfate I, degradation product 11 → galactose + keratan sulfate I, degradation product 12  (lysosome)
   Genes: (CTSA or ENSRBIG00000029952) and GLB1 and NEU1 and GALNS

14. HMR_7389, EC 3.1.6.14
   H2O + keratan sulfate I, degradation product 12 → H+ + keratan sulfate I, degradation product 13 + sulfate  (lysosome)
   Genes: GNS

15. HMR_7390, EC 3.2.1.52
   H2O + keratan sulfate I, degradation product 13 → keratan sulfate I, degradation product 14 + N-acetylglucosamine  (lysosome)
   Genes: HEXB or HEXA or HEXD

16. HMR_7392, EC 3.1.6.4, 3.2.1.18, 3.2.1.23, 3.4.16.5
   H2O + keratan sulfate I, degradation product 14 → galactose + keratan sulfate I, degradation product 15  (lysosome)
   Genes: (CTSA or ENSRBIG00000029952) and GLB1 and NEU1 and GALNS

17. HMR_7393, EC 3.1.6.14
   H2O + keratan sulfate I, degradation product 15 → H+ + keratan sulfate I, degradation product 16 + sulfate  (lysosome)
   Genes: GNS

18. HMR_7394, EC 3.2.1.52
   H2O + keratan sulfate I, degradation product 16 → keratan sulfate I, degradation product 17 + N-acetylglucosamine  (lysosome)
   Genes: HEXB or HEXA or HEXD

19. HMR_7396, EC 3.1.6.4, 3.2.1.18, 3.2.1.23, 3.4.16.5
   H2O + keratan sulfate I, degradation product 17 → galactose + keratan sulfate I, degradation product 18  (lysosome)
   Genes: (CTSA or ENSRBIG00000029952) and GLB1 and NEU1 and GALNS

20. HMR_7397, EC 3.1.6.14
   H2O + keratan sulfate I, degradation product 18 → H+ + keratan sulfate I, degradation product 19 + sulfate  (lysosome)
   Genes: GNS

21. HMR_7399, EC 3.2.1.52
   H2O + keratan sulfate I, degradation product 19 → keratan sulfate I, degradation product 20 + N-acetylglucosamine  (lysosome)
   Genes: HEXB or HEXA or HEXD

22. HMR_7400, EC 3.1.6.4, 3.2.1.18, 3.2.1.23, 3.4.16.5
   H2O + keratan sulfate I, degradation product 20 → galactose + keratan sulfate I, degradation product 21  (lysosome)
   Genes: (CTSA or ENSRBIG00000029952) and GLB1 and NEU1 and GALNS

23. HMR_7401, EC 3.1.6.14
   H2O + keratan sulfate I, degradation product 21 → H+ + keratan sulfate I, degradation product 22 + sulfate  (lysosome)
   Genes: GNS

24. HMR_7402, EC 3.2.1.52
   H2O + keratan sulfate I, degradation product 22 → keratan sulfate I, degradation product 23 + N-acetylglucosamine  (lysosome)
   Genes: HEXB or HEXA or HEXD

25. HMR_7404, EC 3.1.6.4, 3.2.1.18, 3.2.1.23, 3.4.16.5
   H2O + keratan sulfate I, degradation product 23 → galactose + keratan sulfate I, degradation product 24  (lysosome)
   Genes: (CTSA or ENSRBIG00000029952) and GLB1 and NEU1 and GALNS

26. HMR_7405, EC 3.1.6.14
   H2O + keratan sulfate I, degradation product 24 → H+ + keratan sulfate I, degradation product 25 + sulfate  (lysosome)
   Genes: GNS

27. HMR_7406, EC 3.2.1.52
   H2O + keratan sulfate I, degradation product 25 → keratan sulfate I, degradation product 26 + N-acetylglucosamine  (lysosome)
   Genes: HEXB or HEXA or HEXD

28. HMR_7408, EC 3.1.6.4, 3.2.1.18, 3.2.1.23, 3.4.16.5
   H2O + keratan sulfate I, degradation product 26 → galactose + keratan sulfate I, degradation product 27  (lysosome)
   Genes: (CTSA or ENSRBIG00000029952) and GLB1 and NEU1 and GALNS

29. HMR_7409, EC 3.1.6.14
   H2O + keratan sulfate I, degradation product 27 → H+ + keratan sulfate I, degradation product 28 + sulfate  (lysosome)
   Genes: GNS

30. HMR_7410, EC 3.2.1.52
   H2O + keratan sulfate I, degradation product 28 → keratan sulfate I, degradation product 29 + N-acetylglucosamine  (lysosome)
   Genes: HEXB or HEXA or HEXD

31. HMR_7412, EC 3.1.6.4, 3.2.1.18, 3.2.1.23, 3.4.16.5
   H2O + keratan sulfate I, degradation product 29 → galactose + keratan sulfate I, degradation product 30  (lysosome)
   Genes: (CTSA or ENSRBIG00000029952) and GLB1 and NEU1 and GALNS

32. HMR_7413, EC 3.1.6.14
   H2O + keratan sulfate I, degradation product 30 → H+ + keratan sulfate I, degradation product 31 + sulfate  (lysosome)
   Genes: GNS

33. HMR_7414, EC 3.2.1.52
   H2O + keratan sulfate I, degradation product 31 → keratan sulfate I, degradation product 32 + N-acetylglucosamine  (lysosome)
   Genes: HEXB or HEXA or HEXD

34. HMR_7416, EC 3.1.6.4, 3.2.1.18, 3.2.1.23, 3.4.16.5
   H2O + keratan sulfate I, degradation product 32 → galactose + keratan sulfate I, degradation product 33  (lysosome)
   Genes: (CTSA or ENSRBIG00000029952) and GLB1 and NEU1 and GALNS

35. HMR_7417, EC 3.1.6.14
   H2O + keratan sulfate I, degradation product 33 → H+ + keratan sulfate I, degradation product 34 + sulfate  (lysosome)
   Genes: GNS

36. HMR_7419, EC 3.2.1.52
   H2O + keratan sulfate I, degradation product 34 → keratan sulfate I, degradation product 35 + N-acetylglucosamine  (lysosome)
   Genes: HEXB or HEXA or HEXD

37. HMR_7420, EC 3.1.6.4, 3.2.1.18, 3.2.1.23, 3.4.16.5
   H2O + keratan sulfate I, degradation product 35 → galactose + keratan sulfate I, degradation product 36  (lysosome)
   Genes: (CTSA or ENSRBIG00000029952) and GLB1 and NEU1 and GALNS

38. HMR_7421, EC 3.1.6.14
   H2O + keratan sulfate I, degradation product 36 → H+ + keratan sulfate I, degradation product 37 + sulfate  (lysosome)
   Genes: GNS

39. HMR_7422, EC 3.2.1.52
   H2O + keratan sulfate I, degradation product 37 → keratan sulfate I, degradation product 38 + N-acetylglucosamine  (lysosome)
   Genes: HEXB or HEXA or HEXD

40. HMR_7424, EC 3.1.6.4, 3.2.1.18, 3.2.1.23, 3.4.16.5
   H2O + keratan sulfate I, degradation product 38 → galactose + keratan sulfate I, degradation product 39  (lysosome)
   Genes: (CTSA or ENSRBIG00000029952) and GLB1 and NEU1 and GALNS

41. HMR_7425, EC 3.2.1.52
   H2O + keratan sulfate I, degradation product 39 → keratan sulfate I, degradation product 40 + N-acetylglucosamine  (lysosome)
   Genes: HEXB or HEXA or HEXD

42. HMR_7426, EC 3.1.6.4, 3.2.1.18, 3.2.1.23, 3.4.16.5
   H2O + keratan sulfate I, degradation product 40 → galactose + keratan sulfate I, degradation product 41  (lysosome)
   Genes: (CTSA or ENSRBIG00000029952) and GLB1 and NEU1 and GALNS

43. HMR_7427, EC 3.2.1.52
   H2O + keratan sulfate I, degradation product 41 → (alpha-D-mannosyl)2-beta-D-mannosyl-N-acetylglucosamine + N-acetylglucosamine  (lysosome)
   Genes: HEXB or HEXA or HEXD

44. HMR_7423, EC 3.2.1.52
   2 H2O + keratan sulfate I, degradation product 36 → H+ + keratan sulfate I, degradation product 38 + N-acetylglucosamine + sulfate  (lysosome)
   Genes: HEXB or HEXA or HEXD

45. HMR_7418, EC 3.2.1.52
   2 H2O + keratan sulfate I, degradation product 33 → H+ + keratan sulfate I, degradation product 35 + N-acetylglucosamine + sulfate  (lysosome)
   Genes: HEXB or HEXA or HEXD

46. HMR_7415, EC 3.2.1.52
   2 H2O + keratan sulfate I, degradation product 30 → H+ + keratan sulfate I, degradation product 32 + N-acetylglucosamine + sulfate  (lysosome)
   Genes: HEXB or HEXA or HEXD

47. HMR_7411, EC 3.2.1.52
   2 H2O + keratan sulfate I, degradation product 27 → H+ + keratan sulfate I, degradation product 29 + N-acetylglucosamine + sulfate  (lysosome)
   Genes: HEXB or HEXA or HEXD

48. HMR_7407, EC 3.2.1.52
   2 H2O + keratan sulfate I, degradation product 24 → H+ + keratan sulfate I, degradation product 26 + N-acetylglucosamine + sulfate  (lysosome)
   Genes: HEXB or HEXA or HEXD

49. HMR_7403, EC 3.2.1.52
   2 H2O + keratan sulfate I, degradation product 21 → H+ + keratan sulfate I, degradation product 23 + N-acetylglucosamine + sulfate  (lysosome)
   Genes: HEXB or HEXA or HEXD

50. HMR_7398, EC 3.2.1.52
   2 H2O + keratan sulfate I, degradation product 18 → H+ + keratan sulfate I, degradation product 20 + N-acetylglucosamine + sulfate  (lysosome)
   Genes: HEXB or HEXA or HEXD

51. HMR_7395, EC 3.2.1.52
   2 H2O + keratan sulfate I, degradation product 15 → H+ + keratan sulfate I, degradation product 17 + N-acetylglucosamine + sulfate  (lysosome)
   Genes: HEXB or HEXA or HEXD

52. HMR_7391, EC 3.2.1.52
   2 H2O + keratan sulfate I, degradation product 12 → H+ + keratan sulfate I, degradation product 14 + N-acetylglucosamine + sulfate  (lysosome)
   Genes: HEXB or HEXA or HEXD

53. HMR_7387, EC 3.2.1.52
   2 H2O + keratan sulfate I, degradation product 9 → H+ + keratan sulfate I, degradation product 11 + N-acetylglucosamine + sulfate  (lysosome)
   Genes: HEXB or HEXA or HEXD

54. HMR_7382, EC 3.2.1.52
   3 H2O + keratan sulfate I, degradation product 6 → H+ + keratan sulfate I, degradation product 8 + 2 N-acetylglucosamine + sulfate  (lysosome)
   Genes: HEXB or HEXA or HEXD

55. HMR_7455, EC 3.1.6.4, 3.2.1.18, 3.2.1.23, 3.4.16.5
   H2O + keratan sulfate II (core 2-linked) → keratan sulfate II (core 2-linked), degradation product 1 + N-acetylneuraminate  (lysosome)
   Genes: (CTSA or ENSRBIG00000029952) and GLB1 and NEU1 and GALNS

56. HMR_7456, EC 3.1.6.4, 3.2.1.18, 3.2.1.23, 3.4.16.5
   H2O + keratan sulfate II (core 2-linked), degradation product 1 → H+ + keratan sulfate II (core 2-linked), degradation product 2 + sulfate  (lysosome)
   Genes: (CTSA or ENSRBIG00000029952) and GLB1 and NEU1 and GALNS

57. HMR_7457, EC 3.1.6.4, 3.2.1.18, 3.2.1.23, 3.4.16.5
   2 H2O + keratan sulfate II (core 2-linked), degradation product 2 → 2 galactose + keratan sulfate II (core 2-linked), degradation product 3  (lysosome)
   Genes: (CTSA or ENSRBIG00000029952) and GLB1 and NEU1 and GALNS

58. HMR_7458, EC 3.1.6.14
   H2O + keratan sulfate II (core 2-linked), degradation product 3 → H+ + keratan sulfate II (core 2-linked), degradation product 4 + sulfate  (lysosome)
   Genes: GNS

59. HMR_7460, EC 3.2.1.52
   H2O + keratan sulfate II (core 2-linked), degradation product 4 → keratan sulfate II (core 2-linked), degradation product 5 + N-acetylglucosamine  (lysosome)
   Genes: HEXB or HEXA or HEXD

60. HMR_7461, EC 3.1.6.4, 3.2.1.18, 3.2.1.23, 3.4.16.5
   H2O + keratan sulfate II (core 2-linked), degradation product 5 → galactose + keratan sulfate II (core 2-linked), degradation product 6  (lysosome)
   Genes: (CTSA or ENSRBIG00000029952) and GLB1 and NEU1 and GALNS

61. HMR_7462, EC 3.2.1.52
   2 H2O + keratan sulfate II (core 2-linked), degradation product 6 → H+ + keratan sulfate II (core 2-linked), degradation product 8 + N-acetylglucosamine + sulfate  (lysosome)
   Genes: HEXB or HEXA or HEXD

62. HMR_7465, EC 3.1.6.4, 3.2.1.18, 3.2.1.23, 3.4.16.5
   H2O + keratan sulfate II (core 2-linked), degradation product 8 → galactose + keratan sulfate II (core 2-linked), degradation product 9  (lysosome)
   Genes: (CTSA or ENSRBIG00000029952) and GLB1 and NEU1 and GALNS

63. HMR_7466, EC 3.2.1.52
   H2O + keratan sulfate II (core 2-linked), degradation product 9 → F1alpha + N-acetylglucosamine  (lysosome)
   Genes: HEXB or HEXA or HEXD

64. HMR_7467, EC 3.1.6.4, 3.2.1.18, 3.2.1.23, 3.4.16.5
   F1alpha + H2O → core 6 + galactose  (lysosome)
   Genes: (CTSA or ENSRBIG00000029952) and GLB1 and NEU1 and GALNS

65. HMR_7468
   core 6 + H2O → N-acetylglucosamine + Tn-antigen  (lysosome)

66. Alpha-N-Acetylgalactosaminidase (HMR_7469), EC 3.2.1.49
   H+ + Tn-antigen + UDP → [protein]-L-serine + UDP-N-acetyl-D-galactosamine  (lysosome)
   Genes: NAGA

67. N-Acetylgalactosaminidase, Alpha- (NAGA2ly), EC 3.2.1.49
   H+ + Tn-antigen + UDP → UDP-N-acetyl-D-galactosamine + Protein-Linked Serine Or Threonine Residue (O-Glycosylation Site)  (lysosome)
   Genes: NAGA
   Evidence: PMID 2174888, 2551294

68. HMR_7463, EC 3.1.6.14
   H2O + keratan sulfate II (core 2-linked), degradation product 6 → H+ + keratan sulfate II (core 2-linked), degradation product 7 + sulfate  (lysosome)
   Genes: GNS

69. HMR_7464, EC 3.2.1.52
   H2O + keratan sulfate II (core 2-linked), degradation product 7 → keratan sulfate II (core 2-linked), degradation product 8 + N-acetylglucosamine  (lysosome)
   Genes: HEXB or HEXA or HEXD

70. HMR_7459, EC 3.2.1.52
   2 H2O + keratan sulfate II (core 2-linked), degradation product 3 → H+ + keratan sulfate II (core 2-linked), degradation product 5 + N-acetylglucosamine + sulfate  (lysosome)
   Genes: HEXB or HEXA or HEXD

71. HMR_7484, EC 3.1.6.4, 3.2.1.18, 3.2.1.23, 3.4.16.5
   H2O + keratan sulfate II (core 4-linked) → keratan sulfate II (core 4-linked), degradation product 1 + N-acetylneuraminate  (lysosome)
   Genes: (CTSA or ENSRBIG00000029952) and GLB1 and NEU1 and GALNS

72. HMR_7485, EC 3.1.6.4, 3.2.1.18, 3.2.1.23, 3.4.16.5
   H2O + keratan sulfate II (core 4-linked), degradation product 1 → H+ + keratan sulfate II (core 4-linked), degradation product 2 + sulfate  (lysosome)
   Genes: (CTSA or ENSRBIG00000029952) and GLB1 and NEU1 and GALNS

73. HMR_7486, EC 3.1.6.4, 3.2.1.18, 3.2.1.23, 3.4.16.5
   2 H2O + keratan sulfate II (core 4-linked), degradation product 2 → 2 galactose + keratan sulfate II (core 4-linked), degradation product 3  (lysosome)
   Genes: (CTSA or ENSRBIG00000029952) and GLB1 and NEU1 and GALNS

74. HMR_7487, EC 3.1.6.14
   H2O + keratan sulfate II (core 4-linked), degradation product 3 → H+ + keratan sulfate II (core 4-linked), degradation product 4 + sulfate  (lysosome)
   Genes: GNS

75. HMR_7489, EC 3.2.1.52
   2 H2O + keratan sulfate II (core 4-linked), degradation product 4 → keratan sulfate II (core 2-linked), degradation product 5 + 2 N-acetylglucosamine  (lysosome)
   Genes: HEXB or HEXA or HEXD

76. HMR_7488, EC 3.2.1.52
   3 H2O + keratan sulfate II (core 4-linked), degradation product 3 → H+ + keratan sulfate II (core 2-linked), degradation product 5 + 2 N-acetylglucosamine + sulfate  (lysosome)
   Genes: HEXB or HEXA or HEXD

Genes: FUCA1, FUCA2, AGA, ENGASE, CTSA, ENSRBIG00000029952, GLB1, NEU1, GALNS, GNS, HEXB, HEXA, HEXD, NAGA